Pentose and glucuronate interconversion in Ruegeria faecimaris

Class: Carbohydrate metabolism. Proteins placed by automatic annotation (unreviewed entries).

Member: glucuronate isomerase (EC 5.3.1.12). Genes: SAMN06265380_1011104 (A0A521BRS0)
  D-glucuronate = D-fructuronate [RHEA:13049]
Member: mannonate dehydratase (EC 4.2.1.8). Genes: uxuA (SAMN06265380_1011108, A0A521BRQ1), uxuA (SAMN06265380_1241, A0A521FHE8)
  D-mannonate = 2-dehydro-3-deoxy-D-gluconate + H2O [RHEA:20097]
